Arginine and proline metabolism - Deinococcus geothermalis
KEGG pathway dge00330
Organism: Deinococcus geothermalis (Prokaryotes > Bacteria > Deinococcota > Deinococcus)
The steps and any description are KEGG's general ones. This genome's genes are matched to them by orthology.
Class: Metabolism > Amino acid metabolism

## Proline biosynthesis, glutamate => proline (module M00015, complete in this genome)
(1) L-Glutamate => L-Glutamyl 5-phosphate. ATP + L-Glutamate <=> ADP + L-Glutamyl 5-phosphate (R00239, EC 2.7.2.11). Catalysed by glutamate 5-kinase: Dgeo_0992.
(2) L-Glutamyl 5-phosphate => L-Glutamate 5-semialdehyde. L-Glutamate 5-semialdehyde + Orthophosphate + NADP+ <=> L-Glutamyl 5-phosphate + NADPH + H+ (R03313, EC 1.2.1.41). Catalysed by glutamate-5-semialdehyde dehydrogenase: Dgeo_0993.
(3) L-Glutamate 5-semialdehyde <=> (S)-1-Pyrroline-5-carboxylate. L-Glutamate 5-semialdehyde <=> (S)-1-Pyrroline-5-carboxylate + H2O (R03314). Non-enzymatic.
(4) (S)-1-Pyrroline-5-carboxylate <=> L-Proline. L-Proline + NADP+ <=> (S)-1-Pyrroline-5-carboxylate + NADPH + H+ (R01251, EC 1.5.1.2). Catalysed by pyrroline-5-carboxylate reductase: Dgeo_0841.

## Proline degradation, proline => glutamate (module M00970, complete in this genome)
(1) L-Proline => (S)-1-Pyrroline-5-carboxylate. L-Proline + Quinone <=> (S)-1-Pyrroline-5-carboxylate + Hydroquinone (R01253, EC 1.5.5.2). Catalysed by proline dehydrogenase: Dgeo_0851.
(2) (S)-1-Pyrroline-5-carboxylate <=> L-Glutamate 5-semialdehyde. L-Glutamate 5-semialdehyde <=> (S)-1-Pyrroline-5-carboxylate + H2O (R03314). Non-enzymatic.
(3) L-Glutamate 5-semialdehyde => L-Glutamate. L-Glutamate 5-semialdehyde + NADP+ + H2O <=> L-Glutamate + NADPH + H+ (R13148, EC 1.2.1.88). Catalysed by 1-pyrroline-5-carboxylate dehydrogenase: Dgeo_0850, Dgeo_1174.

## Polyamine biosynthesis, arginine => agmatine => putrescine => spermidine (module M00133, partly present)
(1) L-Arginine => Agmatine. L-Arginine <=> Agmatine + CO2 (R00566, EC 4.1.1.19). Catalysed by arginine decarboxylase: Dgeo_1771.
(2) Agmatine => Putrescine. Agmatine + H2O <=> Putrescine + Urea (R01157, EC 3.5.3.11). Catalysed by agmatinase: Dgeo_2732.
(3) New starting compound: S-Adenosyl-L-methionine => S-Adenosylmethioninamine. Reaction R00178. No gene is listed for this step.
(4) S-Adenosylmethioninamine + Putrescine => Spermidine. Reaction R01920. No gene is listed for this step.

## Further reactions
* N-Acetylputrescine => N4-Acetylaminobutanal. N-Acetylputrescine + H2O + Oxygen <=> N4-Acetylaminobutanal + Ammonia + Hydrogen peroxide (R04025, EC 1.4.3.4). Catalysed by monoamine oxidase: Dgeo_1827.
* (S)-1-Pyrroline-5-carboxylate <=> L-Proline. L-Proline + NAD+ <=> (S)-1-Pyrroline-5-carboxylate + NADH + H+ (R01248, EC 1.5.1.2). Catalysed by pyrroline-5-carboxylate reductase: Dgeo_0841.
* L-Arginine => L-Ornithine. L-Arginine + H2O <=> L-Ornithine + Urea (R00551, EC 3.5.3.1). Catalysed by arginase: Dgeo_0292.
* N(omega)-Hydroxyarginine => Nitric oxide. 2 N(omega)-Hydroxyarginine + Reduced flavodoxin + 2 Oxygen <=> 2 L-Citrulline + 2 Nitric oxide + Oxidized flavodoxin + 2 H2O (R11713, EC 1.14.14.47). Catalysed by nitric-oxide synthase, bacterial: Dgeo_0268.
* 4-Guanidinobutanamide => 4-Guanidinobutanoate. 4-Guanidinobutanamide + H2O <=> 4-Guanidinobutanoate + Ammonia (R03180, EC 3.5.1.4). Catalysed by amidase: Dgeo_1333.
* L-Arginine => N(omega)-Hydroxyarginine. 2 L-Arginine + 2 Reduced flavodoxin + 2 Oxygen <=> 2 N(omega)-Hydroxyarginine + 2 Oxidized flavodoxin + 2 H2O (R11712, EC 1.14.14.47). Catalysed by nitric-oxide synthase, bacterial: Dgeo_0268.
* Agmatine => N-Carbamoylputrescine. Agmatine + H2O <=> N-Carbamoylputrescine + Ammonia (R01416, EC 3.5.3.12). Catalysed by agmatine deiminase: Dgeo_0034.
* N-Carbamoylputrescine => Putrescine. N-Carbamoylputrescine + H2O <=> Putrescine + CO2 + Ammonia (R01152, EC 3.5.1.53). Catalysed by N-carbamoylputrescine amidase: Dgeo_0036.
* Agmatine => N1-[(S)-3-amino-3-carboxypropyl]agmatine. N1-[(S)-3-amino-3-carboxypropyl]agmatine + NADP+ + H2O <=> Agmatine + L-Aspartate 4-semialdehyde + NADPH + H+ (R13291, EC 1.5.1.55). Catalysed by carboxyaminopropylagmatine dehydrogenase: Dgeo_0999.
* N1-[(S)-3-amino-3-carboxypropyl]agmatine => N1-(3-Aminopropyl)agmatine. N1-[(S)-3-amino-3-carboxypropyl]agmatine <=> N1-(3-Aminopropyl)agmatine + CO2 (R13284, EC 4.1.1.127). Catalysed by carboxyaminopropylagmatine decarboxylase: Dgeo_1317.
* N-Methylhydantoin <=> N-Carbamoylsarcosine. ATP + N-Methylhydantoin + 2 H2O <=> ADP + Orthophosphate + N-Carbamoylsarcosine (R03187, EC 3.5.2.14). Catalysed by N-methylhydantoinase A: Dgeo_2442.
* L-Glutamate 5-semialdehyde => L-Glutamate. L-Glutamate 5-semialdehyde + NAD+ + H2O <=> L-Glutamate + NADH + H+ (R00245, EC 1.2.1.88). Catalysed by 1-pyrroline-5-carboxylate dehydrogenase: Dgeo_0850, Dgeo_1174.
* (S)-1-Pyrroline-5-carboxylate => L-Glutamate. (S)-1-Pyrroline-5-carboxylate + NAD+ + 2 H2O <=> L-Glutamate + NADH + H+ (R00707, EC 1.2.1.88). Catalysed by 1-pyrroline-5-carboxylate dehydrogenase: Dgeo_0850, Dgeo_1174.
* L-1-Pyrroline-3-hydroxy-5-carboxylate => Hydroxyproline. Hydroxyproline + NAD+ <=> L-1-Pyrroline-3-hydroxy-5-carboxylate + NADH + H+ (R03291, EC 1.5.1.2). Catalysed by pyrroline-5-carboxylate reductase: Dgeo_0841.
* L-1-Pyrroline-3-hydroxy-5-carboxylate => Hydroxyproline. Hydroxyproline + NADP+ <=> L-1-Pyrroline-3-hydroxy-5-carboxylate + NADPH + H+ (R03293, EC 1.5.1.2). Catalysed by pyrroline-5-carboxylate reductase: Dgeo_0841.
* L-4-Hydroxyglutamate semialdehyde => L-erythro-4-Hydroxyglutamate. L-erythro-4-Hydroxyglutamate + NADH + H+ <=> L-4-Hydroxyglutamate semialdehyde + NAD+ + H2O (R05051, EC 1.2.1.88). Catalysed by 1-pyrroline-5-carboxylate dehydrogenase: Dgeo_0850, Dgeo_1174.
* L-erythro-4-Hydroxyglutamate => (4R)-4-Hydroxy-2-oxoglutarate. L-erythro-4-Hydroxyglutamate + 2-Oxoglutarate <=> (4R)-4-Hydroxy-2-oxoglutarate + L-Glutamate (R05052, EC 2.6.1.1). Catalysed by aspartate aminotransferase: Dgeo_1627.
* L-1-Pyrroline-3-hydroxy-5-carboxylate => L-erythro-4-Hydroxyglutamate. L-1-Pyrroline-3-hydroxy-5-carboxylate + NAD+ + 2 H2O <=> L-erythro-4-Hydroxyglutamate + NADH + H+ (R04444, EC 1.2.1.88). Catalysed by 1-pyrroline-5-carboxylate dehydrogenase: Dgeo_0850, Dgeo_1174.
* L-1-Pyrroline-3-hydroxy-5-carboxylate => L-erythro-4-Hydroxyglutamate. L-1-Pyrroline-3-hydroxy-5-carboxylate + NADP+ + 2 H2O <=> L-erythro-4-Hydroxyglutamate + NADPH + H+ (R04445, EC 1.2.1.88). Catalysed by 1-pyrroline-5-carboxylate dehydrogenase: Dgeo_0850, Dgeo_1174.
* Peptide => L-Proline. Peptide + H2O <=> L-Proline + Peptide (R00135, EC 3.4.11.5). Catalysed by proline iminopeptidase: Dgeo_0193.

## Modules complete in this genome
* Proline biosynthesis, glutamate => proline (M00015)
* Proline degradation, proline => glutamate (M00970)
